# Coenzyme metabolism > prenylquinone biosynthesis > plastoquinone biosynthesis > MSBQ-methyltransferase (APG1)

Organism: Zostera marina
Source: MapMan bin assignment (PLAZA 5.0)

Genes assigned to this bin (1):
- Zosma06g25920

Identifier: 7.8.4.2
Parent bin: Coenzyme metabolism > prenylquinone biosynthesis > plastoquinone biosynthesis
